Organism: Homo sapiens

Components:
- CENPX (Centromere protein X, UniProt A8MT69)
- CHP2 (Calcineurin B homologous protein 2, UniProt O43745)
- FANCM (Fanconi anemia group M protein, UniProt Q8IYD8)
- CENPS (Centromere protein S, UniProt Q8N2Z9)
- FAAP24 (Fanconi anemia core complex-associated protein 24, UniProt Q9BTP7)

hu.MAP: huMAP3_13031.1
Evidence: machine learning method evidence used in automatic assertion (ECO:0008004)

Complex: Predicted complex CENPS-CENPX-CHP2-FAAP24 and others
Complex Portal accession: CPX-21230